PpGpp biosynthesis in Mycolicibacterium phlei DSM 43239 = CCUG 21000

Class: Purine metabolism. Proteins placed by automatic annotation (unreviewed entries).

Sub-pathway: ppGpp from GTP
Step 1 of 2: GTP diphosphokinase (EC 2.7.6.5). Genes: MPHL21000_05285 (A0A5N5VAL0)
  GTP + ATP = guanosine 3'-diphosphate 5'-triphosphate + AMP [RHEA:22088]
